Phosphatidylethanolamine biosynthesis in Dictyostelium discoideum

Class: Phospholipid metabolism. Proteins placed by automatic annotation (unreviewed entries).

Sub-pathway: phosphatidylethanolamine from CDP-diacylglycerol
Step 2 of 2: phosphatidylserine decarboxylase (EC 4.1.1.65). Genes: PSD2 (DDB_G0282337, Q54SN5)
  a 1,2-diacyl-sn-glycero-3-phospho-L-serine + H(+) = a 1,2-diacyl-sn-glycero-3-phosphoethanolamine + CO2 [RHEA:20828]

Not placed at a step:
Other members. Genes: DDB_G0276503 (C7FZZ8), DDB_G0292748 (Q54CR2)
